MapMan bin: Cell wall organisation > pectin > rhamnogalacturonan I
Species: Manihot esculenta
Database: MapMan bin assignment (MapMan store resource 540)
Identifier: 21.3.2
Parent bin: Cell wall organisation > pectin
Child terms with annotated genes: Cell wall organisation > pectin > rhamnogalacturonan I > biosynthesis (11); Cell wall organisation > pectin > rhamnogalacturonan I > modification and degradation (49)

Cell wall organisation > pectin > rhamnogalacturonan I > biosynthesis (11):
LOC110606960 LOC110620135 LOC110599875 LOC110604273 LOC110625307 LOC110628346 LOC110616268 LOC110617399 LOC110603634 LOC110614325 LOC110612043

Cell wall organisation > pectin > rhamnogalacturonan I > modification and degradation (49):
- LOC110600763 (putative beta-D-xylosidase)
- LOC110601450 (beta-galactosidase 9)
- LOC110601550 (protein trichome birefringence-like 11)
- LOC110601654 (beta-galactosidase 3)
- LOC110602592 (probable hexosyltransferase MUCI70)
- LOC110602698 (probable beta-D-xylosidase 5)
- LOC110603837 (beta-galactosidase)
- LOC110603976 (probable hexosyltransferase MUCI70)
- LOC110604130 (beta-galactosidase)
- LOC110605108 (beta-galactosidase 8)
- LOC110605270 (probable hexosyltransferase MUCI70)
- LOC110605991 (probable beta-D-xylosidase 7)
- LOC110606325 (probable beta-D-xylosidase 7)
- LOC110606435 (beta-galactosidase 16)
- LOC110606459 (probable beta-D-xylosidase 7)
- LOC110606631 (aldehyde oxidase GLOX)
- LOC110606993 (beta-galactosidase 5)
- LOC110608876 (probable beta-D-xylosidase 5)
- LOC110608953 (beta-xylosidase/alpha-L-arabinofuranosidase 2)
- LOC110609293 (beta-galactosidase 3)
- LOC110609362 (probable beta-D-xylosidase 7)
- LOC110610717 (beta-galactosidase 9)
- LOC110611060 (beta-galactosidase 15)
- LOC110611229 (protein trichome birefringence-like 11)
- LOC110611801 (protein trichome birefringence-like 11)
- LOC110612017 (beta-galactosidase)
- LOC110612290 (probable hexosyltransferase MUCI70)
- LOC110613302 (beta-galactosidase 1)
- LOC110613538 (beta-galactosidase 8)
- LOC110613621 (beta-galactosidase 13)
- LOC110613891 (beta-xylosidase/alpha-L-arabinofuranosidase 2)
- LOC110614582 (probable beta-D-xylosidase 2)
- LOC110615036 (aldehyde oxidase GLOX)
- LOC110616241 (protein trichome birefringence-like 11)
- LOC110618792 (probable beta-D-xylosidase 5)
- LOC110621649 (beta-galactosidase 15)
- LOC110623139 (alpha-L-arabinofuranosidase 1)
- LOC110625516 (beta-galactosidase 17)
- LOC110626316 (beta-galactosidase 13)
- LOC110626399 (beta-galactosidase 1)
- LOC110626470 (beta-galactosidase 8)
- LOC110627111 (beta-galactosidase 13)
- LOC110629676 (beta-galactosidase 6)
- LOC110630146 (alpha-galactosidase)
- LOC110630423 (probable beta-D-xylosidase 6)
- manes.03g042800
- manes.03g043000
- manes.06g025400
- manes.15g119200
